One subsystem of EMBL GEMs Nitrosomonas oligotropha Nm75, a genome-scale metabolic model of Nitrosomonas oligotropha Nm75: 6 reactions and 3 genes.
The model file names no subsystems; reactions are grouped by the subsystem or pathway that their identifiers have in BiGG, VMH, KEGG or MetaCyc, so a group may be only a fragment of its pathway.

1. Allantoinase, EC 3.5.2.5
   Allantoin + H2O => Allantoate + H+  (cytosol)

2. Carbamate kinase, EC 2.7.2.2
   ATP + CO2 + Ammonium <=> ADP + Carbamoyl phosphate + 2 H+  (cytosol)

3. GLYCL 2, EC 2.1.2.10
   CO2 + 5,10-Methylenetetrahydrofolate + NADH + Ammonium => Glycine + NAD+ + 5,6,7,8-Tetrahydrofolate  (cytosol)
   Genes: WP_090320641.1

4. Carboxylic acid dissociation
   CO2 + H2O <=> Carbonic acid  (cytosol)
   Genes: WP_090317243.1

5. Nitrite Reductase (Menaquinole-8, periplasm)
   3 Menaquinol 8 [cytosol] + 2 H+ [periplasm] + Nitrite [periplasm] => 3 Menaquinone 8 [cytosol] + 2 H2O [periplasm] + Ammonium [periplasm]

6. Ureidoglycolate hydrolase, EC 3.5.3.19
   2 H+ + H2O + (-)-Ureidoglycolate => CO2 + Glyoxylate + 2 Ammonium  (cytosol)
   Genes: WP_090317444.1

Genes: WP_090320641.1, WP_090317243.1, WP_090317444.1

Subsystem: Nitrogen metabolism